23S rRNA modification in SAR86 cluster bacterium

Genome GCA_023703515.1 (Gammaproteobacteria); 3 of 12 orthologous groups present.

- RlmE, 23S rRNA U2552 (ribose-2'-O)-methylase RlmE/FtsJ (COG0293; EC 2.1.1.166): M9B40_01250 (URQ63416.1, 192 aa)
- RlmH, 23S rRNA pseudoU1915 N3-methylase RlmH (COG1576; EC 2.1.1.177): M9B40_00530 (URQ63285.1, 151 aa)
- RluA, 23S rRNA- or tRNA-specific pseudouridine synthase RluA (COG0564; EC 5.4.99.28;EC 5.4.99.29): M9B40_00625 (URQ63304.1, 305 aa), M9B40_03005 (URQ62714.1, 301 aa)
Not found in this genome: RlmF (COG3129), RlmJ (COG2961), RlmK (COG1092), RlmL (COG0116), RlmM (COG2933), RlmN (COG0820), RlhA (COG0826), MrnC (COG1939), YhaM (COG3481)
